A KEGG organism pathway
Organism: Citrobacter braakii (Prokaryotes > Bacteria > Enterobacteria > Citrobacter)
Projected from a reference pathway through KEGG orthologs, so not all of it need apply to this organism.

[Reaction sequence 1]
(1) L-Lysine => Cadaverine. L-Lysine <=> Cadaverine + CO2 (R00462, EC 4.1.1.18). Catalysed by lysine decarboxylase: ldcC (A6J81_12420).
(2) Cadaverine => 5-Aminopentanal. Cadaverine + 2-Oxoglutarate <=> 5-Aminopentanal + L-Glutamate (R12214, EC 2.6.1.82). Catalysed by putrescine aminotransferase: ygjG (A6J81_20490).
(3) 5-Aminopentanal => 5-Aminopentanoate. 5-Aminopentanal + NAD+ + H2O <=> 5-Aminopentanoate + NADH + H+ (R12215, EC 1.2.1.19). Catalysed by aminobutyraldehyde dehydrogenase: patD (A6J81_04620).
(4) 5-Aminopentanoate <=> 5-Oxopentanoate. 5-Aminopentanoate + 2-Oxoglutarate <=> 5-Oxopentanoate + L-Glutamate (R02274, EC 2.6.1.48). Catalysed by 4-aminobutyrate aminotransferase / (S)-3-amino-2-methylpropionate transaminase / 5-aminovalerate transaminase: A6J81_22935.
(5) 5-Oxopentanoate <=> Glutarate. 5-Oxopentanoate + NAD+ + H2O <=> Glutarate + NADH + H+ (R02401, EC 1.2.1.20). Catalysed by succinate-semialdehyde dehydrogenase / glutarate-semialdehyde dehydrogenase: A6J81_22940.
(6) Glutarate + 2-Oxoglutarate => (S)-2-Hydroxyglutarate + Succinate. Glutarate + 2-Oxoglutarate + Oxygen <=> (S)-2-Hydroxyglutarate + Succinate + CO2 (R12216, EC 1.14.11.64). Catalysed by glutarate dioxygenase: A6J81_22950.
(7) (S)-2-Hydroxyglutarate => 2-Oxoglutarate. (S)-2-Hydroxyglutarate + Quinone <=> 2-Oxoglutarate + Hydroquinone (R12217, EC 1.1.5.13). Catalysed by (S)-2-hydroxyglutarate dehydrogenase: A6J81_22945.

[Reaction sequence 2 (genes listed for only part of it)]
(1) L-Lysine => 5-Aminopentanamide. Reaction R00449. No gene is listed for this step.
(2) 5-Aminopentanamide => 5-Aminopentanoate. Reaction R02273. No gene is listed for this step.
(3) 5-Aminopentanoate <=> 5-Oxopentanoate. Reaction R02274 (A6J81_22935), as in step 4 of reaction sequence 1.
(4) 5-Oxopentanoate <=> Glutarate. Reaction R02401 (A6J81_22940), as in step 5 of reaction sequence 1.
(5) Glutarate + 2-Oxoglutarate => (S)-2-Hydroxyglutarate + Succinate. Reaction R12216 (A6J81_22950), as in step 6 of reaction sequence 1.
(6) (S)-2-Hydroxyglutarate => 2-Oxoglutarate. Reaction R12217 (A6J81_22945), as in step 7 of reaction sequence 1.
(7) From the product of step 4: Glutarate => Glutaryl-CoA. Reaction R13035. No gene is listed for this step.
(8) Glutaryl-CoA => Crotonoyl-CoA. Reaction R02488. No gene is listed for this step.
(9) Crotonoyl-CoA => (S)-3-Hydroxybutanoyl-CoA. (S)-3-Hydroxybutanoyl-CoA <=> Crotonoyl-CoA + H2O (R03026, EC 4.2.1.17). Catalysed by 3-hydroxyacyl-CoA dehydrogenase / enoyl-CoA hydratase / 3-hydroxybutyryl-CoA epimerase: fadJ (A6J81_24535); 3-hydroxyacyl-CoA dehydrogenase / enoyl-CoA hydratase / 3-hydroxybutyryl-CoA epimerase / enoyl-CoA isomerase: fadB (A6J81_16575).
(10) (S)-3-Hydroxybutanoyl-CoA <=> Acetoacetyl-CoA. (S)-3-Hydroxybutanoyl-CoA + NAD+ <=> Acetoacetyl-CoA + NADH + H+ (R01975, EC 1.1.1.35). Catalysed by 3-hydroxyacyl-CoA dehydrogenase / enoyl-CoA hydratase / 3-hydroxybutyryl-CoA epimerase: fadJ; 3-hydroxyacyl-CoA dehydrogenase / enoyl-CoA hydratase / 3-hydroxybutyryl-CoA epimerase / enoyl-CoA isomerase: fadB.
(11) Acetoacetyl-CoA => Acetyl-CoA. 2 Acetyl-CoA <=> CoA + Acetoacetyl-CoA (R00238, EC 2.3.1.9). Catalysed by acetyl-CoA C-acetyltransferase: A6J81_04320, A6J81_21810.

[Further reactions]
  L-Lysine <=> D-Lysine (R00460, EC 5.1.1.10). Catalysed by amino-acid racemase: A6J81_21840.
  2-Oxoadipate => (R)-2-Hydroxyglutarate. 2-Oxoadipate + Oxygen <=> (R)-2-Hydroxyglutarate + CO2 (R13011, EC 1.13.11.93). Catalysed by 2-oxoadipate dioxygenase/decarboxylase: A6J81_04745.
  (R)-2-Hydroxyglutarate <=> 2-Oxoglutarate (R13036, EC 1.1.-.-). Catalysed by (R)-2-hydroxyglutarate dehydrogenase: A6J81_03000.
  [Dihydrolipoyllysine-residue succinyltransferase] S-glutaryldihydrolipoyllysine => Glutaryl-CoA. Glutaryl-CoA + Enzyme N6-(dihydrolipoyl)lysine <=> CoA + [Dihydrolipoyllysine-residue succinyltransferase] S-glutaryldihydrolipoyllysine (R02571, EC 2.3.1.61). Catalysed by 2-oxoglutarate dehydrogenase E2 component (dihydrolipoamide succinyltransferase): A6J81_09450.
  Enzyme N6-(dihydrolipoyl)lysine => Enzyme N6-(lipoyl)lysine. Enzyme N6-(dihydrolipoyl)lysine + NAD+ <=> Enzyme N6-(lipoyl)lysine + NADH + H+ (R07618, EC 1.8.1.4). Catalysed by dihydrolipoyl dehydrogenase: lpdA (A6J81_12800).
  (S)-5-Amino-3-oxohexanoic acid => Acetoacetate + L-3-Aminobutyryl-CoA. (S)-5-Amino-3-oxohexanoic acid + Acetyl-CoA <=> L-3-Aminobutyryl-CoA + Acetoacetate (R10564, EC 2.3.1.247). Catalysed by 3-keto-5-aminohexanoate cleavage enzyme: A6J81_09420.

[Compounds on the reference map, across all species]
Acetyl-CoA; 2-Oxoglutarate; Glycine; Succinate; L-Lysine; Thiamin diphosphate; Butanoyl-CoA; Acetoacetate; 2-Oxoadipate; Acetoacetyl-CoA; L-Pipecolate; 5-Aminopentanoate; N6-(L-1,3-Dicarboxypropyl)-L-lysine; (S)-2,3,4,5-Tetrahydropyridine-2-carboxylate; Carnitine; Glutarate; Glutaryl-CoA; D-Lysine; Crotonoyl-CoA; L-2-Aminoadipate; 5-Aminopentanamide; (R)-2-Hydroxyglutarate; (3S)-3,6-Diaminohexanoate; (S)-3-Hydroxybutanoyl-CoA; 4-Trimethylammoniobutanal; 4-Trimethylammoniobutanoate; (3S,5S)-3,5-Diaminohexanoate; Procollagen 5-hydroxy-L-lysine; (3S)-3-Hydroxy-N6,N6,N6-trimethyl-L-lysine; Cadaverine; Protein lysine; N6-Acetyl-L-lysine; 5-Acetamidopentanoate; (S)-2-Hydroxyglutarate; 6-Amino-2-oxohexanoate; 5-Oxopentanoate; 5-Phosphooxy-L-lysine; (S)-5-Amino-3-oxohexanoic acid; N6,N6,N6-Trimethyl-L-lysine; D-Lysopine; L-2-Aminoadipate 6-semialdehyde; Delta1-Piperideine-2-carboxylate; 5-(D-Galactosyloxy)-L-lysine-procollagen; (2R,5S)-2,5-Diaminohexanoate; L-3-Aminobutyryl-CoA; Protein N6-methyl-L-lysine; Protein N6,N6-dimethyl-L-lysine; Protein N6,N6,N6-trimethyl-L-lysine; 6-Acetamido-2-oxohexanoate; 2-Amino-5-oxohexanoate; [Dihydrolipoyllysine-residue succinyltransferase] S-glutaryldihydrolipoyllysine; 5-Aminopentanal; Enzyme N6-(lipoyl)lysine; Enzyme N6-(dihydrolipoyl)lysine; L-Hydroxylysine; 4-Carboxy-1-hydroxybutyryl-ThPP

Name of this pathway: Lysine degradation - Citrobacter braakii
KEGG pathway cbra00310
Class: Metabolism > Amino acid metabolism

[Modules complete in this genome]
  Lysine degradation, bacteria, L-lysine => succinate (M00956)

[Related pathways]
  Citrate cycle (TCA cycle); Lysine biosynthesis; Biotin metabolism
